# Protein translocation > peroxisome > importomer translocation system > receptor export system > Pex1-Pex6 subcomplex > component Pex1

Organism: Lotus japonicus
Source: MapMan bin assignment (PLAZA 5.0)

Genes assigned to this bin (1):
- Lj4g0001942

Identifier: 23.4.1.5.1.1
Parent bin: Protein translocation > peroxisome > importomer translocation system > receptor export system > Pex1-Pex6 subcomplex
